Pathway: C5-Branched dibasic acid metabolism - Sulfuricella denitrificans
KEGG pathway sdr00660
Organism: Sulfuricella denitrificans (Prokaryotes > Bacteria > Betaproteobacteria > Sulfuricella)
Genes are placed on KEGG's reference pathway by orthology. The organism may not use every step.
Class: Metabolism > Carbohydrate metabolism

## Isoleucine biosynthesis, pyruvate => 2-oxobutanoate (module M00535, partly present)
1. Pyruvate => (R)-2-Methylmalate. Reaction R07399. No gene is listed for this step.
2. (R)-2-Methylmalate <=> 2-Methylmaleate. (R)-2-Methylmalate <=> 2-Methylmaleate + H2O (R03896, EC 4.2.1.35). Catalysed by 3-isopropylmalate/(R)-2-methylmalate dehydratase large subunit: leuC (SCD_n00873); 3-isopropylmalate/(R)-2-methylmalate dehydratase small subunit: leuD (SCD_n00874).
3. 2-Methylmaleate <=> D-erythro-3-Methylmalate. 2-Methylmaleate + H2O <=> D-erythro-3-Methylmalate (R03898, EC 4.2.1.35). Catalysed by 3-isopropylmalate/(R)-2-methylmalate dehydratase large subunit: leuC; 3-isopropylmalate/(R)-2-methylmalate dehydratase small subunit: leuD.
4. D-erythro-3-Methylmalate <=> 2-Oxobutanoate. 2-Oxobutanoate + CO2 + NADH + H+ <=> D-erythro-3-Methylmalate + NAD+ (R00994, EC 1.1.1.85). Catalysed by 3-isopropylmalate dehydrogenase: SCD_n00875.

## Further reactions
Pyruvate => (S)-2-Acetolactate. (S)-2-Acetolactate + CO2 <=> 2 Pyruvate (R00226, EC 2.2.1.6). Catalysed by acetolactate synthase I/II/III large subunit: SCD_n00818, SCD_n02368; acetolactate synthase I/III small subunit: ilvH (SCD_n00819).
Itaconate <=> Itaconyl-CoA. ATP + Itaconate + CoA <=> ADP + Orthophosphate + Itaconyl-CoA (R02404, EC 6.2.1.5). Catalysed by succinyl-CoA synthetase alpha subunit: SCD_n01848; succinyl-CoA synthetase beta subunit: sucC (SCD_n01849).
